Organism: Mus musculus

Inferred computationally, by protein orthology, from the curated human pathway; names of forms and residue numbers follow that pathway's proteins.

Steps (the source gives no order):

Step 1: CASP9 is phosphorylated at T412
Reaction: APAF1:ATP:CYCS heptamer:CASP9 + ATP -> APAF1:ATP:CYCS heptamer:p-T412-CASP9 + ADP
Location: cytosol
Catalyst: p-ERK dimer, protein serine/threonine kinase activity (EC 2.7.11.-)
Where:
  APAF1:ATP:CYCS heptamer:CASP9 = complex of 7 APAF1:ATP:CYCS, 4 CASP9(1-416)
  APAF1:ATP:CYCS = complex of Cycs, APAF1:ATP
  APAF1:ATP = complex of ATP, APAF1
  APAF1:ATP:CYCS heptamer:p-T412-CASP9 = complex of 4 phospho-Casp9 {O-phospho-L-threonine at 412}, 7 APAF1:ATP:CYCS
  p-ERK dimer = any of p-T202, Y204 MAPK3 dimer, p-T185,Y187 MAPK1 dimer
  p-T202, Y204 MAPK3 dimer = complex of 2 p-T202,Y204-MAPK3 (Mapk3)
  p-T202,Y204-MAPK3 (Mapk3): with O-phospho-L-threonine at 202, O4'-phospho-L-tyrosine at 204
  p-T185,Y187 MAPK1 dimer = complex of 2 p-T185,Y187-MAPK1 (Mapk1)
  p-T185,Y187-MAPK1 (Mapk1): with O-phospho-L-threonine at 185, O4'-phospho-L-tyrosine at 187
Evidence (PubMed): 17466630, 18083711, 19016842, 12792650

Step 2: APAF1:CYCS binds APIP
Reaction: APAF1:ATP:CYCS heptamer:CASP9 + APIP -> APAF1:CYCS:ATP:APIP
Location: cytosol
Where:
  APAF1:CYCS:ATP:APIP = complex of APAF1:ATP:CYCS heptamer:CASP9, APIP
Evidence (PubMed): 24367089, 15240811, 15262985, 17086211
Follows, from another pathway: CYCS:APAF1 binds procaspase-9

Step 3: APAF1 binds AVEN
Reaction: AVEN + APAF1:ADP -> APAF1:AVEN
Location: cytosol
Where:
  APAF1:ADP = complex of ADP, APAF1
  APAF1:AVEN = complex of AVEN, APAF1:ADP
Evidence (PubMed): 10949025, 22388353

Step 4: XIAP binds CASP9
Reaction: Apoptosome + 2 XIAP -> XIAP:apoptosome
Location: cytosol
Inhibitors (-): DIABLO dimer
Where:
  Apoptosome = complex of 7 APAF1:CYCS, 2 Cleaved Caspase-9
  APAF1:CYCS = complex of Cycs, APAF1
  Cleaved Caspase-9 = complex of CASP9(?-315), CASP9(331-416)
  XIAP:apoptosome = complex of Apoptosome, 2 XIAP
  DIABLO dimer = complex of 2 DIABLO
Evidence (PubMed): 11242052, 12620238, 11230124
Follows, from another pathway: Cleavage of Procaspase‑9 to caspase‑9

Members (9): Apaf1, Apip, Aven, Casp9, Cycs, Diablo, Mapk1, Mapk3, Xiap

These steps make up the pathway: Regulation of the apoptosome activity
Reactome R-MMU-9627069

Parent pathway: Formation of apoptosome

Evidence (PubMed): 20844150, 28192157